Organism: Morus notabilis
Source: PlantRegMap
Method: promoter motif matches that lie in conserved elements or pass the FunTFBS conservation filter

Targets with a functional binding site (FunTFBS) (2):
L484_012997, L484_024903

Targets with a motif in a conserved element (51):
hypothetical, L484_001264, L484_001566, L484_001721, L484_002063, L484_002384, L484_002988, L484_003685, L484_003747, L484_004916, L484_005027, L484_005927, L484_006444, L484_007177, L484_007218, L484_007219, L484_007728, L484_008583, L484_009401, L484_009872, L484_010503, L484_013595, L484_013630, L484_013678, L484_014515,
L484_014643, L484_014757, L484_015070, L484_016391, L484_016737, L484_016929, L484_018384, L484_019785, L484_020057, L484_020350, L484_021861, L484_021897, L484_022027, L484_022455, L484_022568, L484_023070, L484_023291, L484_024556, L484_025591, L484_025872, L484_026475, L484_027020, L484_027211, L484_027478, L484_027494,
L484_027969

Regulon: L484_012208 targets
